Amino acid metabolism > degradation > aromatic amino acid > aromatic-amino-acid aminotransferase
Durio zibethinus, MapMan bin assignment (PLAZA 5.0)

Identifier: 4.2.8.1
Parent bin: Amino acid metabolism > degradation > aromatic amino acid

Genes assigned to this bin (1):
- Duzib235G0952
